DNA replication in Tistlia consotensis USBA 355

Class: Genetic information processing. Proteins placed by automatic annotation (unreviewed entries).

Member: ribonucleoside-diphosphate reductase (EC 1.17.4.1). Genes: SAMN05428998_14015 (A0A1Y6CP30), SAMN05428998_14016 (A0A1Y6CPF2)
  a 2'-deoxyribonucleoside 5'-diphosphate + [thioredoxin]-disulfide + H2O = a ribonucleoside 5'-diphosphate + [thioredoxin]-dithiol [RHEA:23252]
